Thiamine metabolism - Legionella micdadei
KEGG pathway tmc00730
Organism: Legionella micdadei (Prokaryotes > Bacteria > other Gammaproteobacteria > Legionella)
The steps and any description are KEGG's general ones. This genome's genes are matched to them by orthology.
Class: Metabolism > Metabolism of cofactors and vitamins

Thiamine salvage pathway, HMP/HET => TMP (module M00899, complete in this genome)
(1) 5-(2-Hydroxyethyl)-4-methylthiazole => 4-Methyl-5-(2-phosphooxyethyl)thiazole. ATP + 5-(2-Hydroxyethyl)-4-methylthiazole <=> ADP + 4-Methyl-5-(2-phosphooxyethyl)thiazole (R04448, EC 2.7.1.50). Catalysed by hydroxyethylthiazole kinase: thiM (LMI_0538), LMI_1976.
(2) New starting compound: 4-Amino-5-hydroxymethyl-2-methylpyrimidine => 4-Amino-2-methyl-5-(phosphooxymethyl)pyrimidine. ATP + 4-Amino-5-hydroxymethyl-2-methylpyrimidine <=> ADP + 4-Amino-2-methyl-5-(phosphooxymethyl)pyrimidine (R03471, EC 2.7.1.49). Catalysed by hydroxymethylpyrimidine/phosphomethylpyrimidine kinase: thiD (LMI_0539).
(3) 4-Amino-2-methyl-5-(phosphooxymethyl)pyrimidine => 4-Amino-5-hydroxymethyl-2-methylpyrimidine diphosphate. ATP + 4-Amino-2-methyl-5-(phosphooxymethyl)pyrimidine <=> ADP + 4-Amino-5-hydroxymethyl-2-methylpyrimidine diphosphate (R04509, EC 2.7.4.7). Catalysed by hydroxymethylpyrimidine/phosphomethylpyrimidine kinase: thiD.
(4) 4-Amino-5-hydroxymethyl-2-methylpyrimidine diphosphate + 4-Methyl-5-(2-phosphooxyethyl)thiazole => Thiamin monophosphate. 4-Amino-5-hydroxymethyl-2-methylpyrimidine diphosphate + 4-Methyl-5-(2-phosphooxyethyl)thiazole <=> Diphosphate + Thiamin monophosphate (R03223, EC 2.5.1.3). Catalysed by thiamine-phosphate pyrophosphorylase: thiE (LMI_0537).

Thiamine biosynthesis, archaea, AIR (+ NAD+) => TMP/TPP (module M00896, partly present)
(1) Glycine + NAD+ => ADP-5-ethyl-4-methylthiazole-2-carboxylate. Reaction R12026. No gene is listed for this step.
(2) ADP-5-ethyl-4-methylthiazole-2-carboxylate => 2-(2-Carboxy-4-methylthiazol-5-yl)ethyl phosphate. Reaction R10711. No gene is listed for this step.
(3) New starting compound: Aminoimidazole ribotide => 4-Amino-2-methyl-5-(phosphooxymethyl)pyrimidine. Reaction R03472. No gene is listed for this step.
(4) 4-Amino-2-methyl-5-(phosphooxymethyl)pyrimidine => 4-Amino-5-hydroxymethyl-2-methylpyrimidine diphosphate. Reaction R04509 (thiD), as in step 3 of module M00899.
(5) 4-Amino-5-hydroxymethyl-2-methylpyrimidine diphosphate + 2-(2-Carboxy-4-methylthiazol-5-yl)ethyl phosphate => Thiamin monophosphate. 4-Amino-5-hydroxymethyl-2-methylpyrimidine diphosphate + 2-(2-Carboxy-4-methylthiazol-5-yl)ethyl phosphate <=> Thiamin monophosphate + Diphosphate + CO2 (R10712, EC 2.5.1.3). Catalysed by thiamine-phosphate pyrophosphorylase: thiE.
(6) Thiamin monophosphate => Thiamin diphosphate. ATP + Thiamin monophosphate <=> ADP + Thiamin diphosphate (R00617, EC 2.7.4.16). Catalysed by thiamine-monophosphate kinase: thiL (LMI_2437).

Further reactions
* Thiamin monophosphate => Thiamine. Thiamin monophosphate + H2O <=> Thiamine + Orthophosphate (R02135, EC 3.1.3.100). Catalysed by ribosome biogenesis GTPase / thiamine phosphate phosphatase: rsgA (LMI_2857).
* Thiamin diphosphate => Thiamin monophosphate. Thiamin diphosphate + H2O <=> Thiamin monophosphate + Orthophosphate (R00615, EC 3.6.1.-). Catalysed by ribosome biogenesis GTPase / thiamine phosphate phosphatase: rsgA.
* Thiamin diphosphate => Thiamin triphosphate. Thiamin diphosphate + ADP <=> Thiamin triphosphate + AMP (R11319, EC 2.7.4.3). Catalysed by adenylate kinase: adk (LMI_1819).
* Thiamine => 4-Amino-5-hydroxymethyl-2-methylpyrimidine + 5-(2-Hydroxyethyl)-4-methylthiazole. Thiamine + H2O <=> 4-Amino-5-hydroxymethyl-2-methylpyrimidine + 5-(2-Hydroxyethyl)-4-methylthiazole + H+ (R02133, EC 3.5.99.2). Catalysed by thiaminase (transcriptional activator TenA): LMI_0190.
* 4-Amino-5-aminomethyl-2-methylpyrimidine => 4-Amino-5-hydroxymethyl-2-methylpyrimidine. 4-Amino-5-aminomethyl-2-methylpyrimidine + H2O <=> 4-Amino-5-hydroxymethyl-2-methylpyrimidine + Ammonia (R09993, EC 3.5.99.2). Catalysed by thiaminase (transcriptional activator TenA): LMI_0190.
* [Enzyme]-cysteine + L-Cysteine => [Enzyme]-S-sulfanylcysteine. [Enzyme]-cysteine + L-Cysteine <=> [Enzyme]-S-sulfanylcysteine + L-Alanine (R07460, EC 2.8.1.7). Catalysed by cysteine desulfurase: iscS (LMI_1151).

Modules complete in this genome
* Thiamine salvage pathway, HMP/HET => TMP (M00899)
